# Chlorocyclohexane and chlorobenzene degradation - Ahniella affigens
KEGG pathway xba00361
Organism: Ahniella affigens (Prokaryotes > Bacteria > other Gammaproteobacteria > Ahniella)
Genes are placed on KEGG's reference pathway by orthology. The organism may not use every step.
Class: Metabolism > Xenobiotics biodegradation and metabolism

Reactions:
- 2,5-Dichloro-carboxymethylenebut-2-en-4-olide => 2,5-Dichloro-4-oxohex-2-enedioate. 2,5-Dichloro-carboxymethylenebut-2-en-4-olide + H2O <=> 2,5-Dichloro-4-oxohex-2-enedioate (R06835, EC 3.1.1.45). Catalysed by carboxymethylenebutenolidase: C7S18_18470.
- cis-2-Chloro-4-carboxymethylenebut-2-en-1,4-olide => 2-Chloromaleylacetate. cis-2-Chloro-4-carboxymethylenebut-2-en-1,4-olide + H2O <=> 2-Chloromaleylacetate (R05511, EC 3.1.1.45). Catalysed by carboxymethylenebutenolidase: C7S18_18470.
- trans-4-Carboxymethylenebut-2-en-4-olide => 2-Maleylacetate. trans-4-Carboxymethylenebut-2-en-4-olide + H2O <=> 2-Maleylacetate (R06838, EC 3.1.1.45). Catalysed by carboxymethylenebutenolidase: C7S18_18470.
- cis-4-Carboxymethylenebut-2-en-4-olide => 2-Maleylacetate. cis-4-Carboxymethylenebut-2-en-4-olide + H2O <=> 2-Maleylacetate (R03893, EC 3.1.1.45). Catalysed by carboxymethylenebutenolidase: C7S18_18470.
- Protoanemonin => cis-Acetylacrylate. Protoanemonin + H2O <=> cis-Acetylacrylate (R05510, EC 3.1.1.45). Catalysed by carboxymethylenebutenolidase: C7S18_18470.
- 2,3,5-Trichlorodienelactone => 2,3,5-Trichloromaleylacetate. 2,3,5-Trichlorodienelactone + H2O <=> 2,3,5-Trichloromaleylacetate (R09136, EC 3.1.1.45). Catalysed by carboxymethylenebutenolidase: C7S18_18470.
